Methane metabolism - Aequorivita iocasae
KEGG pathway aic00680
Organism: Aequorivita iocasae (Prokaryotes > Bacteria > Bacteroidota > Aequorivita)
The steps and any description are KEGG's general ones. This genome's genes are matched to them by orthology.
Class: Metabolism > Energy metabolism

Methane is metabolized principally by methanotrophs and methanogens in the global carbon cycle. Methanotrophs consume methane as the only source of carbon, while methanogens produce methane as a metabolic byproduct. Methylotrophs, which are microorganisms that can obtain energy for growth by oxidizing one-carbon compounds, such as methanol and methane, are situated between methanotrophs and methanogens. Methanogens can obtain energy for growth by converting a limited number of substrates to methane under anaerobic conditions. Three types of methanogenic pathways are known: CO2 to methane, methanol to methane, and acetate to methane. Methanogens use 2-mercaptoethanesulfonate (CoM; coenzyme M) as the terminal methyl carrier in methanogenesis and have four enzymes for CoM biosynthesis. Coenzyme B-Coenzyme M heterodisulfide reductase (Hdr), requiring for the final reaction steps of methanogenic pathway, is divided into two types: cytoplasmic HdrABC in most methanogens and membrane-bound HdrED in Methanosarcina species. In methanotrophs and methyltrophs methane is oxidized to form formaldehyde, which is at the diverging point for further oxidation to CO2 for energy source and assimilation for biosynthesis. There are three pathways that convert formaldehyde to C2 or C3 compounds: serine pathway, ribulose monophosphate pathway, and xylulose monophosphate pathway. The first two pathways are found in prokaryotes and the third is found in yeast. As a special case of methylotrophs, various amines can be used as carbon sources in trimethylamine metabolism.

[Serine biosynthesis, glycerate-3P => serine (module M00020, partly present)]
1. 3-Phospho-D-glycerate => 3-Phosphonooxypyruvate. 3-Phospho-D-glycerate + NAD+ <=> 3-Phosphonooxypyruvate + NADH + H+ (R01513, EC 1.1.1.95). Catalysed by D-3-phosphoglycerate dehydrogenase / 2-oxoglutarate reductase: JK629_13490, JK629_04705.
2. 3-Phosphonooxypyruvate => O-Phospho-L-serine. O-Phospho-L-serine + 2-Oxoglutarate <=> 3-Phosphonooxypyruvate + L-Glutamate (R04173, EC 2.6.1.52). Catalysed by phosphoserine aminotransferase: serC (JK629_13485).
3. O-Phospho-L-serine => L-Serine. Reaction R00582. No gene is listed for this step.

[Formaldehyde assimilation, xylulose monophosphate pathway (module M00344, partly present)]
1. Formaldehyde => Glycerone. Reaction R01440. No gene is listed for this step.
2. Glycerone => Glycerone phosphate. Reaction R01011. No gene is listed for this step.
3. Glycerone phosphate <=> D-Fructose 1,6-bisphosphate. D-Fructose 1,6-bisphosphate <=> Glycerone phosphate + D-Glyceraldehyde 3-phosphate (R01068, EC 4.1.2.13). Catalysed by fructose-bisphosphate aldolase, class II: fbaA (JK629_01620); fructose-bisphosphate aldolase, class I: JK629_07215.
4. D-Fructose 1,6-bisphosphate => D-Fructose 6-phosphate. D-Fructose 1,6-bisphosphate + H2O <=> D-Fructose 6-phosphate + Orthophosphate (R00762, EC 3.1.3.11). Catalysed by fructose-1,6-bisphosphatase I: fbp (JK629_04660).

[Further reactions]
  Glycine => L-Serine. 5,10-Methylenetetrahydrofolate + Glycine + H2O <=> Tetrahydrofolate + L-Serine (R00945, EC 2.1.2.1). Catalysed by glycine hydroxymethyltransferase: JK629_15175.
  2-Phospho-D-glycerate <=> Phosphoenolpyruvate. 2-Phospho-D-glycerate <=> Phosphoenolpyruvate + H2O (R00658, EC 4.2.1.11). Catalysed by enolase 1/2/3: eno (JK629_08765).
  Oxaloacetate => (S)-Malate. (S)-Malate + NAD+ <=> Oxaloacetate + NADH + H+ (R00342, EC 1.1.1.37). Catalysed by malate dehydrogenase: mdh (JK629_01935).
  Coenzyme M 7-mercaptoheptanoylthreonine-phosphate heterodisulfide => Coenzyme B + Coenzyme M. Coenzyme M 7-mercaptoheptanoylthreonine-phosphate heterodisulfide + Dihydromethanophenazine <=> Coenzyme B + Coenzyme M + Methanophenazine (R04540, EC 1.8.98.1). Catalysed by heterodisulfide reductase subunit D: JK629_12925.
  Acetate <=> Acetyl-CoA. ATP + Acetate + CoA <=> AMP + Diphosphate + Acetyl-CoA (R00235, EC 6.2.1.1). Catalysed by acetyl-CoA synthetase: acs (JK629_14560).
  (2R)-3-Sulfolactate => 3-Sulfopyruvate. (2R)-3-Sulfolactate + NAD+ <=> 3-Sulfopyruvate + NADH + H+ (R07136, EC 1.1.1.37). Catalysed by malate dehydrogenase: mdh.
  D-Fructose 6-phosphate => D-Fructose 1,6-bisphosphate. ATP + D-Fructose 6-phosphate <=> ADP + D-Fructose 1,6-bisphosphate (R00756, EC 2.7.1.11). Catalysed by 6-phosphofructokinase 1: pfkA (JK629_11150), JK629_07205.
  L-Serine => 5,10-Methylenetetrahydromethanopterin. L-Serine + 5,6,7,8-Tetrahydromethanopterin <=> 5,10-Methylenetetrahydromethanopterin + Glycine + H2O (R09099, EC 2.1.2.1). Catalysed by glycine hydroxymethyltransferase: JK629_15175.
  2-Phospho-D-glycerate <=> 3-Phospho-D-glycerate (R01518, EC 5.4.2.12). Catalysed by 2,3-bisphosphoglycerate-independent phosphoglycerate mutase: JK629_01440.
  Pyruvate => Phosphoenolpyruvate. ATP + Pyruvate + H2O <=> AMP + Phosphoenolpyruvate + Orthophosphate (R00199, EC 2.7.9.2). Catalysed by pyruvate, water dikinase: ppsA (JK629_12655).

[Compounds on the reference map, across all species]
CO2; Pyruvate; Acetyl-CoA; Acetate; Oxaloacetate; Glycine; Glyoxylate; Formate; L-Serine; Formaldehyde; Phosphoenolpyruvate; L-Tyrosine; D-Fructose 6-phosphate; Tetrahydrofolate; Glycerone phosphate; D-Glyceraldehyde 3-phosphate; Methanol; 5,10-Methylenetetrahydrofolate; (S)-Malate; Hydroxypyruvate; Glycerone; 3-Phospho-D-glycerate; D-Ribulose 5-phosphate; Methylamine; Acetyl phosphate; D-Xylulose 5-phosphate; CO; D-Glycerate; 2-Oxoadipate; D-Fructose 1,6-bisphosphate; Tyramine; Dimethylamine; Trimethylamine; Sulfoacetaldehyde; 2-Phospho-D-glycerate; Methanofuran; Coenzyme F420; Formylmethanofuran; O-Phospho-L-serine; S-Formylglutathione; N-Methyl-L-glutamate; Reduced coenzyme F420; Trimethylamine N-oxide; 5,6,7,8-Tetrahydromethanopterin; 5-Formyl-5,6,7,8-tetrahydromethanopterin; Methane; 3-Phosphonooxypyruvate; Coenzyme M; 2-(Methylthio)ethanesulfonate; 5,10-Methenyltetrahydromethanopterin; L-Malyl-CoA; 5,10-Methylenetetrahydromethanopterin; 5-Methyl-5,6,7,8-tetrahydromethanopterin; Coenzyme B; 5-Amino-6-(1-D-ribitylamino)uracil; Coenzyme M 7-mercaptoheptanoylthreonine-phosphate heterodisulfide; 3-Sulfopyruvate; D-arabino-Hex-3-ulose 6-phosphate; (2R)-O-Phospho-3-sulfolactate; (2R)-3-Sulfolactate; S-(Hydroxymethyl)glutathione; (R)-(Homo)2-citrate; 2-Oxopimelate; 2-Oxosuberate; 7-Oxoheptanoic acid; 7-Mercaptoheptanoic acid; 7-Mercaptoheptanoylthreonine; (-)-threo-Iso(homo)2-citrate; (R)-(Homo)3-citrate; (-)-threo-Iso(homo)3-citrate; 5-Methyl-H4SPT; Tetrahydrosarcinapterin; Coenzyme F420-3; Coenzyme F420-1; Coenzyme F420-0; 7,8-Didemethyl-8-hydroxy-5-deazariboflavin; (2S)-Lactyl-2-diphospho-5'-guanosine; (2S)-2-Phospholactate; cis-(Homo)2-aconitate; cis-(Homo)3-aconitate; gamma-Glutamyltyramine; (5-Formylfuran-3-yl)methyl phosphate; [5-(Aminomethyl)furan-3-yl]methyl phosphate; [5-(Aminomethyl)furan-3-yl]methyl diphosphate; (4-{4-[2-(gamma-L-Glutamylamino)ethyl]phenoxymethyl}furan-2-yl)methanamine; 5-Amino-5-(4-hydroxybenzyl)-6-(D-ribitylimino)-5,6-dihydrouracil; Dehydro coenzyme F420-0; Enolpyruvoyl-2-diphospho-5'-guanosine

[Related pathways]
  Glycolysis / Gluconeogenesis; Pentose phosphate pathway; Glycine, serine and threonine metabolism; Lysine biosynthesis; Glyoxylate and dicarboxylate metabolism; Other carbon fixation pathways; Riboflavin metabolism; Folate biosynthesis; Nitrogen metabolism; Sulfur metabolism
